Riboflavin/FAD biosynthesis in Turicimonas muris YL45

Genome GCF_016696765.1 (Betaproteobacteria); 7 of 12 orthologous groups present.

- ArfB, 2-amino-5-formylamino-6-ribosylaminopyrimidin-4-one 5'-monophosphate deformylase (COG1402; EC 3.5.1.102): I5Q81_RS10495 (WP_066590999.1, 256 aa)
  2-amino-5-formylamino-6-(5-phospho-D-ribosylamino)pyrimidin-4(3H)-one + H2O = 2,5-diamino-6-(1-D-ribosylamino)pyrimidin-4(3H)-one 5'-phosphate + formate + H(+)
- RibD1, Diaminohydroxyphosphoribosylaminopyrimidine deaminase (COG0117; EC 3.5.4.26): I5Q81_RS08235 (WP_066595244.1, 363 aa)
  2,5-diamino-6-hydroxy-4-(5-phosphoribosylamino)-pyrimidine + H2O + H(+) = 5-amino-6-(5-phospho-D-ribosylamino)uracil + NH4(+)
- RibD2, 5-amino-6-(5-phosphoribosylamino)uracil reductase (COG1985; EC 1.1.1.193): I5Q81_RS08235 (WP_066595244.1, 363 aa), I5Q81_RS08825 (WP_066595448.1, 236 aa)
  5-amino-6-(5-phospho-D-ribitylamino)uracil + NADP(+) = 5-amino-6-(5-phospho-D-ribosylamino)uracil + NADPH + H(+)
- RibB, 3,4-dihydroxy-2-butanone 4-phosphate synthase (COG0108; EC 4.1.99.12): I5Q81_RS00080 (WP_066592141.1, 217 aa)
  D-ribulose 5-phosphate = (2S)-2-hydroxy-3-oxobutyl phosphate + formate + H(+)
- RibE, 6,7-dimethyl-8-ribityllumazine synthase (COG0054; EC 2.5.1.78): I5Q81_RS08225 (WP_066595242.1, 161 aa)
  (2S)-2-hydroxy-3-oxobutyl phosphate + 5-amino-6-(D-ribitylamino)uracil = 6,7-dimethyl-8-(1-D-ribityl)lumazine + phosphate + 2 H2O + H(+)
- RibC, Riboflavin synthase (COG0307; EC 2.5.1.9): I5Q81_RS08230 (WP_066595243.1, 201 aa)
  2 6,7-dimethyl-8-(1-D-ribityl)lumazine + H(+) = 5-amino-6-(D-ribitylamino)uracil + riboflavin
- RibF1, FAD synthase (COG0196; EC 2.7.7.2): I5Q81_RS10005 (WP_066590846.1, 314 aa)
  FMN + ATP + H(+) = FAD + diphosphate
Not found in this genome: ribA (COG0807), gch3 (COG2429), RibCA (COG1731), RifK (COG1339), RibL (COG0615)
